Isopentenyl diphosphate biosynthesis via DXP pathway in Photorhabdus luminescens

Class: Isoprenoid biosynthesis. Proteins placed by automatic annotation (unreviewed entries).

Sub-pathway: isopentenyl diphosphate from 1-deoxy-D-xylulose 5-phosphate
Step 1 of 6: 1-deoxy-D-xylulose-5-phosphate reductoisomerase (EC 1.1.1.267). Genes: dxr (SAMN02982990_02460, A0A1G5QW02)
  2-C-methyl-D-erythritol 4-phosphate + NADP(+) = 1-deoxy-D-xylulose 5-phosphate + NADPH + H(+) [RHEA:13717]
Step 2 of 6: 2-C-methyl-D-erythritol 4-phosphate cytidylyltransferase (EC 2.7.7.60). Genes: ispD (SAMN02982990_01686, A0A1G5QI96)
  2-C-methyl-D-erythritol 4-phosphate + CTP + H(+) = 4-CDP-2-C-methyl-D-erythritol + diphosphate [RHEA:13429]
Step 3 of 6: 4-(cytidine 5'-diphospho)-2-C-methyl-D-erythritol kinase (EC 2.7.1.148). Genes: ispE (SAMN02982990_00419, A0A1G5PUG4)
  4-CDP-2-C-methyl-D-erythritol + ATP = 4-CDP-2-C-methyl-D-erythritol 2-phosphate + ADP + H(+) [RHEA:18437]
Step 4 of 6: 2-C-methyl-D-erythritol 2,4-cyclodiphosphate synthase (EC 4.6.1.12). Genes: ispF (SAMN02982990_01687, A0A1G5QI57)
  4-CDP-2-C-methyl-D-erythritol 2-phosphate = 2-C-methyl-D-erythritol 2,4-cyclic diphosphate + CMP [RHEA:23864]
Step 5 of 6: (E)-4-hydroxy-3-methylbut-2-enyl-diphosphate synthase (flavodoxin) (EC 1.17.7.3). Genes: ispG (SAMN02982990_03024, A0A1G5R3H0)
  (2E)-4-hydroxy-3-methylbut-2-enyl diphosphate + oxidized [flavodoxin] + H2O + 2 H(+) = 2-C-methyl-D-erythritol 2,4-cyclic diphosphate + reduced [flavodoxin] [RHEA:43604]
Step 6 of 6: 4-hydroxy-3-methylbut-2-enyl diphosphate reductase (EC 1.17.7.4). Genes: ispH (SAMN02982990_02548, A0A1G5QXC6)
  isopentenyl diphosphate + 2 oxidized [2Fe-2S]-[ferredoxin] + H2O = (2E)-4-hydroxy-3-methylbut-2-enyl diphosphate + 2 reduced [2Fe-2S]-[ferredoxin] + 2 H(+) [RHEA:24488]
  dimethylallyl diphosphate + 2 oxidized [2Fe-2S]-[ferredoxin] + H2O = (2E)-4-hydroxy-3-methylbut-2-enyl diphosphate + 2 reduced [2Fe-2S]-[ferredoxin] + 2 H(+) [RHEA:24825]
